A KEGG organism pathway
Organism: Winogradskyella sp. PG-2 (Prokaryotes > Bacteria > Bacteroidota > Winogradskyella)
Genes are placed on KEGG's reference pathway by orthology. The organism may not use every step.

[Reactions]
  3-Chloro-2-methyldienelactone => 3-Chloro-2-methylmaleylacetate. 3-Chloro-2-methyldienelactone + H2O <=> 3-Chloro-2-methylmaleylacetate (R09220, EC 3.1.1.45). Catalysed by carboxymethylenebutenolidase: WPG_0560.
  2-Chloro-5-methyl-cis-dienelactone => 2-Chloro-5-methylmaleylacetate. 2-Chloro-5-methyl-cis-dienelactone + H2O <=> 2-Chloro-5-methylmaleylacetate (R09222, EC 3.1.1.45). Catalysed by carboxymethylenebutenolidase: WPG_0560.

This pathway is Toluene degradation - Winogradskyella sp. PG-2.
KEGG pathway win00623
Class: Metabolism > Xenobiotics biodegradation and metabolism
